MapMan bin: Cell cycle organisation > mitosis and meiosis > meiotic recombination > meiotic double strand break initiation > meiotic topoisomerase-VI complex > component a/SPO11
Species: Tripterygium wilfordii
Database: MapMan bin assignment (PLAZA 5.0)
Identifier: 13.3.5.2.1.1
Parent bin: Cell cycle organisation > mitosis and meiosis > meiotic recombination > meiotic double strand break initiation > meiotic topoisomerase-VI complex

Genes assigned to this bin (1):
- TWI39G0056
